Organism: Gossypium hirsutum
Source: MapMan bin assignment (PLAZA 5.0)

Genes assigned to this bin (2):
- Gohir.A01G040600
- Gohir.D01G028200

MapMan bin: Photosynthesis > photophosphorylation > ATP synthase complex > peripheral CF1 subcomplex > subunit delta
Identifier: 1.1.9.2.4
Parent bin: Photosynthesis > photophosphorylation > ATP synthase complex > peripheral CF1 subcomplex
